Glycerol degradation via glycerol kinase pathway in Labrys okinawensis

Class: Polyol metabolism. Proteins placed by automatic annotation (unreviewed entries).

Sub-pathway: sn-glycerol 3-phosphate from glycerol
Step 1 of 1: glycerol kinase (EC 2.7.1.30). Genes: glpK (C5L14_15365, A0A2S9QBH3)
  glycerol + ATP = sn-glycerol 3-phosphate + ADP + H(+) [RHEA:21644]
